Riboflavin biosynthesis in Thalassoglobus polymorphus

Class: Cofactor biosynthesis. Proteins placed by automatic annotation (unreviewed entries).

Sub-pathway: 2-hydroxy-3-oxobutyl phosphate from D-ribulose 5-phosphate
Step 1 of 1: 3,4-dihydroxy-2-butanone-4-phosphate synthase (EC 4.1.99.12); GTP cyclohydrolase II (EC 3.5.4.25). Genes: ribBA (Mal48_04560, A0A517QI01)
  D-ribulose 5-phosphate = (2S)-2-hydroxy-3-oxobutyl phosphate + formate + H(+) [RHEA:18457]
  GTP + 4 H2O = 2,5-diamino-6-hydroxy-4-(5-phosphoribosylamino)-pyrimidine + formate + 2 phosphate + 3 H(+) [RHEA:23704]

Sub-pathway: 5-amino-6-(D-ribitylamino)uracil from GTP
Step 2 of 4: diaminohydroxyphosphoribosylaminopyrimidine deaminase (EC 3.5.4.26); 5-amino-6-(5-phosphoribosylamino)uracil reductase (EC 1.1.1.193). Genes: ribD (Mal48_40740, A0A517QT81)
  2,5-diamino-6-hydroxy-4-(5-phosphoribosylamino)-pyrimidine + H2O + H(+) = 5-amino-6-(5-phospho-D-ribosylamino)uracil + NH4(+) [RHEA:21868]
  5-amino-6-(5-phospho-D-ribitylamino)uracil + NADP(+) = 5-amino-6-(5-phospho-D-ribosylamino)uracil + NADPH + H(+) [RHEA:17845]

Sub-pathway: riboflavin from 2-hydroxy-3-oxobutyl phosphate and 5-amino-6-(D-ribitylamino)uracil
Step 1 of 2: 6,7-dimethyl-8-ribityllumazine synthase (EC 2.5.1.78). Genes: ribH (Mal48_11390, A0A517QJT0)
  (2S)-2-hydroxy-3-oxobutyl phosphate + 5-amino-6-(D-ribitylamino)uracil = 6,7-dimethyl-8-(1-D-ribityl)lumazine + phosphate + 2 H2O + H(+) [RHEA:26152]
